Pathway: Tyrosine metabolism - Stanieria cyanosphaera
KEGG pathway scs00350
Organism: Stanieria cyanosphaera (Prokaryotes > Bacteria > Cyanobacteriota > Stanieria)
Derived from the reference map by orthology, which does not show that the pathway is active here.
Class: Metabolism > Amino acid metabolism

## Tyrosine degradation, tyrosine => homogentisate (module M00044, partly present)
1. L-Tyrosine <=> 3-(4-Hydroxyphenyl)pyruvate. L-Tyrosine + 2-Oxoglutarate <=> 3-(4-Hydroxyphenyl)pyruvate + L-Glutamate (R00734, EC 2.6.1.1, 2.6.1.9). Catalysed by aspartate aminotransferase: Sta7437_1727; histidinol-phosphate aminotransferase: Sta7437_1693, Sta7437_2127.
2. 3-(4-Hydroxyphenyl)pyruvate => Homogentisate. 3-(4-Hydroxyphenyl)pyruvate + Oxygen <=> Homogentisate + CO2 (R02521, EC 1.13.11.27). Catalysed by 4-hydroxyphenylpyruvate dioxygenase: Sta7437_3158, Sta7437_4251.
3. Homogentisate => 4-Maleylacetoacetate. Homogentisate + Oxygen <=> 4-Maleylacetoacetate (R02519, EC 1.13.11.5). Catalysed by homogentisate 1,2-dioxygenase: Sta7437_4252.
4. 4-Maleylacetoacetate => 4-Fumarylacetoacetate. Reaction R03181. No gene is listed for this step.
5. 4-Fumarylacetoacetate => Acetoacetate + Fumarate. Acetoacetate + Fumarate <=> 4-Fumarylacetoacetate + H2O (R01364, EC 3.7.1.2). Catalysed by fumarylacetoacetase: Sta7437_4263.

## Further reactions
- 3-(4-Hydroxyphenyl)pyruvate <=> 2-Hydroxy-3-(4-hydroxyphenyl)propenoate (R03342, EC 5.3.2.1). Catalysed by phenylpyruvate tautomerase: Sta7437_1222.
- Succinate semialdehyde => Succinate. Succinate semialdehyde + NAD+ + H2O <=> Succinate + NADH + H+ (R00713, EC 1.2.1.16). Catalysed by succinate-semialdehyde dehydrogenase / glutarate-semialdehyde dehydrogenase: Sta7437_0490.
- Succinate semialdehyde => Succinate. Succinate semialdehyde + NADP+ + H2O <=> Succinate + NADPH + H+ (R00714, EC 1.2.1.16, 1.2.1.79). Catalysed by succinate-semialdehyde dehydrogenase / glutarate-semialdehyde dehydrogenase: Sta7437_0490.
- 3,4-Dihydroxyphenylethyleneglycol <=> 3,4-Dihydroxymandelaldehyde. 3,4-Dihydroxyphenylethyleneglycol + NAD+ <=> 3,4-Dihydroxymandelaldehyde + NADH + H+ (R04880, EC 1.1.1.1). Catalysed by S-(hydroxymethyl)glutathione dehydrogenase / alcohol dehydrogenase: Sta7437_3535; acetaldehyde dehydrogenase / alcohol dehydrogenase: Sta7437_3319; alcohol dehydrogenase, propanol-preferring: Sta7437_3502.
